Organism: Thermaerobacillus caldiproteolyticus. Proteins placed by automatic annotation (unreviewed entries).

Sub-pathway: D-fructose 6-phosphate from N-acetylneuraminate
Step 5 of 5: glucosamine-6-phosphate deaminase (EC 3.5.99.6). Genes: nagB (HNR31_000034, A0A7V9Z3D4)
  alpha-D-glucosamine 6-phosphate + H2O = beta-D-fructose 6-phosphate + NH4(+) [RHEA:12172]

Pathway: N-acetylneuraminate degradation (amino-sugar metabolism) in Thermaerobacillus caldiproteolyticus.
